# Lipid metabolism > lipid droplet-associated activities > lipid droplet biogenesis factor (SEIPIN)

Organism: Lactuca sativa
Source: MapMan bin assignment (PLAZA 5.0)

Genes assigned to this bin (4):
Lsat_1_v5_gn_1_112181, Lsat_1_v5_gn_4_49340, Lsat_1_v5_gn_7_25220, Lsat_1_v5_gn_9_49060

Identifier: 5.9.1
Parent bin: Lipid metabolism > lipid droplet-associated activities
